RNA biosynthesis > RNA polymerase II-dependent transcription > transcription co-activation > MEDIATOR complex > tail module > component MED16
Calamus simplicifolius, MapMan bin assignment (PLAZA 5.0)

Identifier: 15.3.4.4.3.6
Parent bin: RNA biosynthesis > RNA polymerase II-dependent transcription > transcription co-activation > MEDIATOR complex > tail module

Genes assigned to this bin (1):
- CALSI_Maker00012976
